One subsystem of EMBL GEMs Lactobacillus mellifer Bin4, a genome-scale metabolic model of Lactobacillus mellifer Bin4: 5 reactions and 2 genes.
The model file names no subsystems; reactions are grouped by the subsystem or pathway that their identifiers have in BiGG, VMH, KEGG or MetaCyc, so a group may be only a fragment of its pathway.

1. Acetoin dehydrogenase, EC 1.1.1.303
   Nicotinamide adenine dinucleotide + R Acetoin → H+ + Nicotinamide adenine dinucleotide - reduced + Diacetyl  (cytosol)
   Genes: WP_046317815.1

2. Acetoin dehydrogenase
   Nicotinamide adenine dinucleotide phosphate + R Acetoin → H+ + Nicotinamide adenine dinucleotide phosphate - reduced + Diacetyl  (cytosol)
   Genes: WP_046317815.1

3. Butyrate kinase, EC 2.7.2.7
   ATP + Butyrate (n-C4:0) → ADP + Butanoyl phosphate  (cytosol)

4. Phosphate butyryltransferase, EC 2.3.1.19
   Butanoyl-CoA + Phosphate ⇌ Coenzyme A + Butanoyl phosphate  (cytosol)
   Genes: WP_046316846.1

5. HCO3 equilibration reaction, EC 4.2.1.1
   CO2 + H2O ⇌ H+ + Bicarbonate  (cytosol)
   Genes: none (spontaneous)

Subsystem: Butanoate metabolism